2-deoxy-D-ribose 1-phosphate degradation in Candidatus Halobonum tyrrellensis G22

Class: Carbohydrate degradation. Proteins placed by automatic annotation (unreviewed entries).

Sub-pathway: D-glyceraldehyde 3-phosphate and acetaldehyde from 2-deoxy-alpha-D-ribose 1-phosphate
Step 2 of 2: deoxyribose-phosphate aldolase (EC 4.1.2.4). Genes: deoC (K933_12216, V4IXF9)
  2-deoxy-D-ribose 5-phosphate = D-glyceraldehyde 3-phosphate + acetaldehyde [RHEA:12821]
